One subsystem of Gut microbiome atlas model msp_0371, a genome-scale metabolic model of unclassified Roseburia (metagenomic species pangenome msp_0371): 11 reactions.
The model file names no subsystems; reactions are grouped by the subsystem or pathway that their identifiers have in BiGG, VMH, KEGG or MetaCyc, so a group may be only a fragment of its pathway.

1. 5'-deoxy-5-fluorocytidine aminohydrolase, EC 3.5.4.5
   NH3 + Doxifluridine → H2O + H+ + 5'-Deoxy-5-fluorocytidine  (cytosol)

2. 5-fluorouridine:phosphate alpha-D-ribosyltransferase, EC 2.4.2.3
   Ribose 1-phosphate + 5-FU ⇌ Phosphate + H+ + 5-Fluorouridine  (cytosol)

3. ATP:5-fluorouridine 5'-phosphotransferase, EC 2.7.1.48
   ATP + 5-Fluorouridine ⇌ ADP + 5-Fluorouridine monophosphate  (cytosol)

4. 5-fluorouridine monophosphate:diphosphate, EC 2.4.2.10
   PRPP + 5-FU → PPi + 5-Fluorouridine monophosphate  (cytosol)

5. ATP:5-fluorodeoxyuridine 5'-phosphotransferase, EC 2.7.1.21
   ATP + Floxuridine → ADP + 5-Fluorodeoxyuridine monophosphate  (cytosol)

6. 6-thioinosine 5'-monophosphate:diphosphate, EC 2.4.2.8
   PRPP + Mercaptopurine ⇌ PPi + 6-Thioinosine 5'-monophosphate  (cytosol)

7. 6-thioinosine 5'-monophosphate:NAD+ oxidoreductase, EC 1.1.1.205
   H2O + NAD + 6-Thioinosine 5'-monophosphate ⇌ NADH + H+ + 6-Thioxanthine 5'-monophosphate  (cytosol)

8. 6-methylthiopurine 5'-monophosphate ribonucleotide:diphosphate, EC 2.4.2.8
   PRPP + 6-Methylmercaptopurine → PPi + 6-Methylthioinosine-5'-monophosphate  (cytosol)

9. 6-thioguanosine monophosphate:diphosphate, EC 2.4.2.8
   PRPP + Thioguanine ⇌ PPi + 6-Thioguanosine monophosphate  (cytosol)

10. 6-thioxanthine 5'-monophosphate:L-glutamine amido-ligase, EC 6.3.5.2
   PPi + AMP + L-Glutamate + H+ + 6-Thioguanosine monophosphate → H2O + ATP + L-Glutamine + 6-Thioxanthine 5'-monophosphate  (cytosol)

11. SN38 glucuronide glucuronosohydrolase, EC 3.2.1.31
   H2O + SN-38G → Glucuronate + SN-38  (cytosol)

Subsystem: Drug metabolism - other enzymes